# RNA processing > pre-mRNA splicing > U12-type-intron-specific minor spliceosome > splicing factor (RGH3)

Organism: Tarenaya hassleriana
Source: MapMan bin assignment (PLAZA 5.0)

Genes assigned to this bin (1):
- THA.LOC104810192

Identifier: 16.2.4.3
Parent bin: RNA processing > pre-mRNA splicing > U12-type-intron-specific minor spliceosome
